Organism: Rattus norvegicus (translated from human by orthology)
Evidence: text mining, prediction, high-throughput screens or automatic expansion of pathway diagrams; not curated as such by hand

Text-mined or predicted regulation:
- Transcription factors without a cited paper, each regulates transcription of [this gene product]: A0A8I5ZMQ8, Esr1, Ets1, Fos, Foxa1, Gata3, Hnf4a, Mitf, Prdm14, Tfap2c [PAZAR, DoRothEA confidence D]

Target: A6IGR5
Identifier: A6IGR5